Organism: Durio zibethinus
Source: MapMan bin assignment (PLAZA 5.0)

Genes assigned to this bin (1):
- Duzib128G0941

MapMan bin: Protein biosynthesis > organelle machinery > mitochondrial ribosome > small ribosomal subunit proteome > component mtRPS6
Identifier: 17.7.1.2.5
Parent bin: Protein biosynthesis > organelle machinery > mitochondrial ribosome > small ribosomal subunit proteome
